Pathway: Nicotinate and nicotinamide metabolism - Acaryochloris marina
KEGG pathway amr00760
Organism: Acaryochloris marina (Prokaryotes > Bacteria > Cyanobacteriota > Acaryochloris)
The steps and any description are KEGG's general ones. This genome's genes are matched to them by orthology.
Class: Metabolism > Metabolism of cofactors and vitamins

NAD biosynthesis, aspartate => quinolinate => NAD (module M00115, complete in this genome):
1. L-Aspartate => Iminoaspartate. L-Aspartate + Oxygen <=> Iminoaspartate + Hydrogen peroxide (R00481, EC 1.4.3.16). Catalysed by L-aspartate oxidase: nadB (AM1_3965).
2. Iminoaspartate => Quinolinate. Quinolinate + 2 H2O + Orthophosphate <=> Iminoaspartate + Glycerone phosphate (R04292, EC 2.5.1.72). Catalysed by quinolinate synthase: nadA (AM1_1068).
3. Quinolinate => Nicotinate D-ribonucleotide. Nicotinate D-ribonucleotide + Diphosphate + CO2 <=> Quinolinate + 5-Phospho-alpha-D-ribose 1-diphosphate (R03348, EC 2.4.2.19). Catalysed by nicotinate-nucleotide pyrophosphorylase (carboxylating): nadC (AM1_4618).
4. Nicotinate D-ribonucleotide <=> Deamino-NAD+. ATP + Nicotinate D-ribonucleotide <=> Diphosphate + Deamino-NAD+ (R03005, EC 2.7.7.18). Catalysed by nicotinate-nucleotide adenylyltransferase: nadD (AM1_4897).
5. Deamino-NAD+ => NAD+. ATP + Deamino-NAD+ + L-Glutamine + H2O <=> AMP + Diphosphate + NAD+ + L-Glutamate (R00257, EC 6.3.5.1). Catalysed by NAD+ synthase (glutamine-hydrolysing): nadE (AM1_4899).

Further reactions:
Succinate semialdehyde => Succinate. Succinate semialdehyde + NAD+ + H2O <=> Succinate + NADH + H+ (R00713, EC 1.2.1.16). Catalysed by succinate-semialdehyde dehydrogenase / glutarate-semialdehyde dehydrogenase: AM1_1864.
Succinate semialdehyde => Succinate. Succinate semialdehyde + NADP+ + H2O <=> Succinate + NADPH + H+ (R00714, EC 1.2.1.16, 1.2.1.79). Catalysed by succinate-semialdehyde dehydrogenase / glutarate-semialdehyde dehydrogenase: AM1_1864.
Nicotinate D-ribonucleotide <=> Nicotinate. Nicotinate D-ribonucleotide + Diphosphate + ADP + Orthophosphate <=> Nicotinate + 5-Phospho-alpha-D-ribose 1-diphosphate + ATP + H2O + H+ (R01724, EC 6.3.4.21). Catalysed by nicotinate phosphoribosyltransferase: pncB (AM1_4896).
Nicotinate D-ribonucleotide => Nicotinate D-ribonucleoside. Nicotinate D-ribonucleotide + H2O <=> Nicotinate D-ribonucleoside + Orthophosphate (R03346, EC 3.1.3.5). Catalysed by 5'/3'-nucleotidase: surE (AM1_6052), surE (AM1_2650).
Nicotinamide D-ribonucleotide <=> NAD+. ATP + Nicotinamide D-ribonucleotide <=> Diphosphate + NAD+ (R00137, EC 2.7.7.18). Catalysed by nicotinate-nucleotide adenylyltransferase: nadD.
NAD+ => NADP+. ATP + NAD+ <=> ADP + NADP+ (R00104, EC 2.7.1.23). Catalysed by NAD+ kinase: ppnK (AM1_0782), ppnK (AM1_1113).
NAD+ => Nicotinamide. NAD+ + Histone N6-acetyl-L-lysine + H2O <=> Nicotinamide + Histone-L-lysine + O-Acetyl-ADP-ribose + H+ (R10633, EC 2.3.1.286). Catalysed by NAD-dependent protein deacetylase/lipoamidase: AM1_3731.
NAD+ => Nicotinamide. NAD+ + Protein N6-acetyl-L-lysine + H2O <=> Nicotinamide + Protein lysine + O-Acetyl-ADP-ribose + H+ (R10634, EC 2.3.1.286). Catalysed by NAD-dependent protein deacetylase/lipoamidase: AM1_3731.
NAD+ <=> NADP+. NADPH + NAD+ + H+ <=> NADP+ + NADH + H+ (R13176, EC 7.1.1.1). Catalysed by proton-translocating NAD(P)+ transhydrogenase subunit alpha: pntA (AM1_4347); proton-translocating NAD(P)+ transhydrogenase subunit beta: pntB (AM1_4348).
Nicotinamide D-ribonucleotide => Nicotinamide-beta-riboside. Nicotinamide D-ribonucleotide + H2O <=> Nicotinamide-beta-riboside + Orthophosphate (R02323, EC 3.1.3.5). Catalysed by 5'/3'-nucleotidase: surE.

Modules complete in this genome:
NAD biosynthesis, aspartate => quinolinate => NAD (M00115)
